Pathway: Lysosome - Calonectris borealis (Cory's shearwater)
KEGG pathway cbor04142
Organism: Calonectris borealis (Cory's shearwater) (Eukaryotes > Animals > Birds > other Neoaves)
The steps and any description are KEGG's general ones. This genome's genes are matched to them by orthology.
Only part of this genome's gene assignments is listed here.
Class: Cellular Processes > Transport and catabolism

Genes
* PIKFYVE (142083646): (RefSeq) 1-phosphatidylinositol 3-phosphate 5-kinase isoform X1 [K00921; EC 2.7.1.150]
* 142084023: lipase member K-like [K01052; EC 3.1.1.13]
* 142084245: lysosomal acid lipase/cholesteryl ester hydrolase-like [K01052; EC 3.1.1.13]
* 142084251: putative lysosomal acid lipase/cholesteryl ester hydrolase [K01052; EC 3.1.1.13]
* PPT2 (142074183): (RefSeq) lysosomal thioesterase PPT2 isoform X1 [K01074; EC 3.1.2.22]
* PPT1 (142092833): (RefSeq) palmitoyl-protein thioesterase 1 [K01074; EC 3.1.2.22]
* NAGPA (142089472): (RefSeq) N-acetylglucosamine-1-phosphodiester alpha-N-acetylglucosaminidase [K01125; EC 3.1.4.45]
* GALNS (142087406): (RefSeq) N-acetylgalactosamine-6-sulfatase isoform X1 [K01132; EC 3.1.6.4]
* 142078257: arylsulfatase A-like isoform X1 [K01134; EC 3.1.6.8]
* ARSA (142078388): (RefSeq) arylsulfatase A isoform X1 [K01134; EC 3.1.6.8]
* ARSB (142075240): (RefSeq) arylsulfatase B [K01135; EC 3.1.6.12]
* IDS (142087724): (RefSeq) iduronate 2-sulfatase isoform X1 [K01136; EC 3.1.6.13]
* GNS (142081812): (RefSeq) N-acetylglucosamine-6-sulfatase [K01137; EC 3.1.6.14]
* DNASE2B (142084908): (RefSeq) deoxyribonuclease-2-beta [K01158; EC 3.1.22.1]
* GLA (142087705): (RefSeq) alpha-galactosidase A [K01189; EC 3.2.1.22]
* MANBA (142082060): (RefSeq) beta-mannosidase isoform X1 [K01192; EC 3.2.1.25]
* GUSB (142090622): (RefSeq) beta-glucuronidase isoform X1 [K01195; EC 3.2.1.31]
* HYAL4 (142078082): (RefSeq) LOW QUALITY PROTEIN: hyaluronidase-4 [K01197; EC 3.2.1.35]
* SPAM1 (142080757): (RefSeq) hyaluronidase PH-20 [K01197; EC 3.2.1.35]
* 142082448: hyaluronidase-1-like [K01197; EC 3.2.1.35]
* HYAL1 (142085992): (RefSeq) hyaluronidase-1 isoform X1 [K01197; EC 3.2.1.35]
* HYAL2 (142085993): (RefSeq) hyaluronidase-2 [K01197; EC 3.2.1.35]
* HYAL3 (142086252): (RefSeq) hyaluronidase-3 isoform X1 [K01197; EC 3.2.1.35]
* 142094300: lysosomal acid glucosylceramidase-like [K01201; EC 3.2.1.45]
* 142094302: lysosomal acid glucosylceramidase-like [K01201; EC 3.2.1.45]
* 142094304: lysosomal acid glucosylceramidase-like [K01201; EC 3.2.1.45]
* GALC (142082809): (RefSeq) galactocerebrosidase isoform X1 [K01202; EC 3.2.1.46]
* NAGA (142083781): (RefSeq) alpha-N-acetylgalactosaminidase [K01204; EC 3.2.1.49]
* NAGLU (142092010): (RefSeq) alpha-N-acetylglucosaminidase [K01205; EC 3.2.1.50]
* FUCA2 (142080507): (RefSeq) plasma alpha-L-fucosidase [K01206; EC 3.2.1.51]
* FUCA1 (142092842): (RefSeq) tissue alpha-L-fucosidase isoform X1 [K01206; EC 3.2.1.51]
* IDUA (142075930): (RefSeq) alpha-L-iduronidase isoform X1 [K01217; EC 3.2.1.76]
* CTSC (142077888): (RefSeq) dipeptidyl peptidase 1 [K01275; EC 3.4.14.1]
* TPP1 (142078047): (RefSeq) tripeptidyl-peptidase 1 [K01279; EC 3.4.14.9]
* CTSB (142080046): (RefSeq) cathepsin B isoform X1 [K01363; EC 3.4.22.1]
* CTSL (142075790): (RefSeq) procathepsin L [K01365; EC 3.4.22.15]
* 142093808: procathepsin L-like isoform X1 [K01365; EC 3.4.22.15]
* CTSH (142086540): (RefSeq) pro-cathepsin H [K01366; EC 3.4.22.16]
* 142073521: cathepsin S-like [K01368; EC 3.4.22.27]
* 142073522: cathepsin S-like [K01368; EC 3.4.22.27]
* LGMN (142082774): (RefSeq) legumain isoform X1 [K01369; EC 3.4.22.34]
* CTSK (142094310): (RefSeq) cathepsin K [K01371; EC 3.4.22.38]
* CTSO (142081980): (RefSeq) cathepsin O isoform X1 [K01374; EC 3.4.22.42]
* CTSD (142088064): (RefSeq) cathepsin D [K01379; EC 3.4.23.5]
* 142084070: cathepsin E-A-like [K01382; EC 3.4.23.34]
* CTSE (142093398): (RefSeq) cathepsin E [K01382; EC 3.4.23.34]
* AGA (142081922): (RefSeq) N(4)-(beta-N-acetylglucosaminyl)-L-asparaginase isoform X1 [K01444; EC 3.5.1.26]
* SGSH (142090876): (RefSeq) N-sulfoglucosamine sulfohydrolase isoform X1 [K01565; EC 3.10.1.1]
* ATP6V1H (142078778): V-type H+-transporting ATPase subunit H [K02144]
* ATP6V1A (142089438): (RefSeq) V-type proton ATPase catalytic subunit A isoform X1 [K02145; EC 7.1.2.2]
* 142094036: V-type proton ATPase catalytic subunit A-like [K02145; EC 7.1.2.2]
* ATP6V0D2 (142078667): V-type H+-transporting ATPase subunit d [K02146]
* ATP6V0D1 (142087115): V-type H+-transporting ATPase subunit d [K02146]
* ATP6V1B1 (142082377): V-type H+-transporting ATPase subunit B [K02147]
* ATP6V1B2 (142093619): V-type H+-transporting ATPase subunit B [K02147]
* ATP6V1C1 (142078587): V-type H+-transporting ATPase subunit C [K02148]
* ATP6V1C2 (142080137): V-type H+-transporting ATPase subunit C [K02148]
* ATP6V1D (142082974): V-type H+-transporting ATPase subunit D [K02149]
* ATP6V1E1 (142086471): V-type H+-transporting ATPase subunit E [K02150]
* ATP6V1F (142078610): V-type H+-transporting ATPase subunit F [K02151]
* ATP6V1G3 (142085040): V-type H+-transporting ATPase subunit G [K02152]
* ATP6V1G1 (142091342): V-type H+-transporting ATPase subunit G [K02152]
* ATP6V0E1 (142088744): V-type H+-transporting ATPase subunit e [K02153]
* ATP6V0A4 (142087700): V-type H+-transporting ATPase subunit a [K02154]
* TCIRG1 (142088303): V-type H+-transporting ATPase subunit a [K02154]
* ATP6V0A2 (142090238): V-type H+-transporting ATPase subunit a [K02154]
* ATP6V0A1 (142092008): V-type H+-transporting ATPase subunit a [K02154]
* ATP6V0C (142089354): V-type H+-transporting ATPase 16kDa proteolipid subunit [K02155]
* ATP6V0B (142084868): V-type H+-transporting ATPase 21kDa proteolipid subunit [K03661]
* ATP6AP1 (142082604): V-type H+-transporting ATPase S1 subunit [K03662]
* LAMTOR3 (142082054): ragulator complex protein LAMTOR3 [K04370]
* CLTA (142075659): clathrin light chain A [K04644]
* CLTB (142088710): clathrin light chain B [K04645]
* CLTCL1 (142090297): clathrin heavy chain [K04646]
* CLTC (142090487): clathrin heavy chain [K04646]
* MCOLN1 (142073925): mucolipin 1 [K04992]
* MCOLN2 (142084915): mucolipin 2 [K04993]
* CLCN7 (142089435): chloride channel 7 [K05016]
* TLR3 (142077168): (RefSeq) toll-like receptor 3 isoform X1 [K05401]
* TLR7 (142094260): toll-like receptor 7 [K05404]
* ABCA5 (142090909): ATP-binding cassette, subfamily A (ABC1), member 5 [K05648]
* PLA2G15 (142087174): (RefSeq) lysosomal phospholipase A and acyltransferase isoform X1 [K06129; EC 3.1.1.5]
* CD63 (142073684): (RefSeq) CD63 antigen [K06497]
* LAMP1 (142075499): (RefSeq) LOW QUALITY PROTEIN: lysosome-associated membrane glycoprotein 1 [K06528]
* LAMP2 (142087767): (RefSeq) lysosome-associated membrane glycoprotein 2 [K06528]
* CD164 (142080367): (RefSeq) sialomucin core protein 24 isoform X1 [K06546]
* LAMP3 (142085411): (RefSeq) lysosome-associated membrane glycoprotein 3 [K06562]
* IGF2R (142080585): (RefSeq) cation-independent mannose-6-phosphate receptor isoform X1 [K06564]
* MTOR (142092437): (RefSeq) serine/threonine-protein kinase mTOR isoform X1 [K07203; EC 2.7.11.1]
* RPTOR (142090878): regulatory associated protein of mTOR [K07204]
* RAB7A (142086213): Ras-related protein Rab-7A [K07897; EC 3.6.5.2]
* 142080763: ADP-ribosylation factor-like protein 8 [K07955]
* ARL8B (142086073): ADP-ribosylation factor-like protein 8 [K07955]
* ARL8A (142093312): ADP-ribosylation factor-like protein 8 [K07955]
* SLC2A6 (142091549): MFS transporter, SP family, solute carrier family 2 (facilitated glucose transporter), member 6 [K08144]
* GNPTAB (142085519): (RefSeq) N-acetylglucosamine-1-phosphotransferase subunits alpha/beta isoform X1 [K08239; EC 2.7.8.17]
* MLST8 (142089289): target of rapamycin complex subunit LST8 [K08266]
* BLOC1S4 (142078927): biogenesis of lysosome-related organelles complex 1 subunit 4 [K08366]
* STX17 (142078935): syntaxin 17 [K08491]
* SNAP29 (142090298): synaptosomal-associated protein 29 [K08509]
* VAMP8 (142093552): vesicle-associated membrane protein 8 [K08512]
* VAMP7 (142087851): vesicle-associated membrane protein 7 [K08515]
* CTSZ (142089758): (RefSeq) cathepsin Z [K08568; EC 3.4.18.1]
* TFE3 (142074343): transcription factor E3 [K09105]
* MITF (142086100): microphthalmia-associated transcription factor [K09455]
* GNPTG (142089332): N-acetylglucosamine-1-phosphate transferase, gamma subunit [K10087]
* M6PR (142088238): cation-dependent mannose-6-phosphate receptor [K10089]
* HGSNAT (142082099): (RefSeq) heparan-alpha-glucosaminide N-acetyltransferase isoform X1 [K10532; EC 2.3.1.78]
* TELO2 (142089346): (RefSeq) telomere length regulation protein TEL2 homolog isoform X1 [K11137]
* 142077483: AP-2 complex subunit alpha [K11824]
* AP2A2 (142088057): AP-2 complex subunit alpha [K11824]
* AP2B1 (142090642): AP-2 complex subunit beta-1 [K11825]
* AP2M1 (142085386): AP-2 complex subunit mu-1 [K11826]
* AP2S1 (142074091): AP-2 complex subunit sigma-1 [K11827]
* SLC17A5 (142080243): MFS transporter, ACS family, solute carrier family 17 (sodium-dependent inorganic phosphate cotransporter), member 5 [K12301]
* ENTPD4 (142093528): (RefSeq) ectonucleoside triphosphate diphosphohydrolase 4 isoform X1 [K12305; EC 3.6.1.6]
* MFSD8 (142082224): MFS transporter, DHA1 family, ceroid-lipofuscinosis neuronal protein 7 [K12307]
* GLB1 (142079259): (RefSeq) beta-galactosidase isoform X1 [K12309; EC 3.2.1.23]
* CTBS (142084912): di-N-acetylchitobiase [K12310; EC 3.2.1.-]
* MAN2B1 (142073900): (RefSeq) lysosomal alpha-mannosidase isoform X1 [K12311; EC 3.2.1.24]
* 142089165: lysosomal alpha-glucosidase-like isoform X1 [K12316; EC 3.2.1.20]
* GAA (142091188): (RefSeq) lysosomal alpha-glucosidase [K12316; EC 3.2.1.20]
* SLC11A1 (142083498): natural resistance-associated macrophage protein 1 [K12347]
* ASAH1 (142081883): (RefSeq) acid ceramidase isoform X1 [K12348; EC 3.5.1.23]
* SMPD1 (142078039): (RefSeq) sphingomyelin phosphodiesterase [K12350; EC 3.1.4.12]
* CLN6 (142086568): ceroid-lipofuscinosis neuronal protein 6 [K12359]
* CLN8 (142080181): ceroid-lipofuscinosis neuronal protein 8 [K12360]
* HEXB (142075478): (RefSeq) beta-hexosaminidase subunit beta [K12373; EC 3.2.1.52]
* HEXA (142086891): (RefSeq) beta-hexosaminidase subunit alpha [K12373; EC 3.2.1.52]
* 142084079: prosaposin-like [K12382]
* GM2A (142088667): ganglioside GM2 activator [K12383]
* SCARB2 (142082300): lysosome membrane protein 2 [K12384]
* CTNS (142090525): cystinosin [K12386]
* LAPTM4B (142078617): lysosomal-associated transmembrane protein [K12387]
* LAPTM4A (142080115): lysosomal-associated transmembrane protein [K12387]
* LAPTM5 (142092947): lysosomal-associated transmembrane protein [K12387]
* SORT1 (142093368): sortilin [K12388]
* CLN3 (142077463): battenin [K12389]
* CLN5 (142076575): ceroid-lipofuscinosis neuronal protein 5 [K12390]
* AP1G1 (142087447): AP-1 complex subunit gamma-1 [K12391]
* AP1B1 (142090011): AP-1 complex subunit beta-1 [K12392]
* AP1M2 (142073957): AP-1 complex subunit mu [K12393]
* AP1M1 (142093780): AP-1 complex subunit mu [K12393]
* 142077093: AP-1 complex subunit sigma 1/2 [K12394]
* AP1S2 (142093984): AP-1 complex subunit sigma 1/2 [K12394]
* AP3D1 (142093755): AP-3 complex subunit delta [K12396]
* 142075037: AP-3 complex subunit beta [K12397]
* AP3B1 (142075422): AP-3 complex subunit beta [K12397]
* AP3B2 (142086479): AP-3 complex subunit beta [K12397]
* AP3S1 (142075608): AP-3 complex subunit sigma [K12399]
* AP3S2 (142086537): AP-3 complex subunit sigma [K12399]
* AP4E1 (142086719): AP-4 complex subunit epsilon-1 [K12400]
* AP4B1 (142093258): AP-4 complex subunit beta-1 [K12401]
* AP4M1 (142074467): AP-4 complex subunit mu-1 [K12402]
* AP4S1 (142082933): AP-4 complex subunit sigma-1 [K12403]
* GGA1 (142084737): ADP-ribosylation factor-binding protein GGA [K12404]
* GGA2 (142089307): ADP-ribosylation factor-binding protein GGA [K12404]
* GGA3 (142091125): ADP-ribosylation factor-binding protein GGA [K12404]
* CTSA (142089883): (RefSeq) lysosomal protective protein isoform X1 [K13289; EC 3.4.16.5]
* NPC2 (142082874): Niemann-Pick C2 protein [K13443]
* SUMF1 (142086077): (RefSeq) formylglycine-generating enzyme isoform X1 [K13444; EC 1.8.3.7]
* TPCN2 (142088221): two pore calcium channel protein 2 [K14077]
* SLC36A4 (142077871): solute carrier family 36 (proton-coupled amino acid transporter) [K14209]
* 142088668: solute carrier family 36 (proton-coupled amino acid transporter) [K14209]
* ACP5 (142073846): (RefSeq) tartrate-resistant acid phosphatase type 5 [K14379; EC 3.1.3.2]
* ACP2 (142083110): (RefSeq) lysosomal acid phosphatase isoform X1 [K14410; EC 3.1.3.2]
* SLC15A3 (142088453): solute carrier family 15 (peptide/histidine transporter), member 3/4 [K14638]
* SLC15A4 (142090365): solute carrier family 15 (peptide/histidine transporter), member 3/4 [K14638]
* SLC38A9 (142076011): solute carrier family 38 (sodium-coupled neutral amino acid transporter), member 9 [K14995]
* SLC29A1 (142080773): solute carrier family 29 (equilibrative nucleoside transporter), member 1/2/3 [K15014]
* SLC29A3 (142084075): solute carrier family 29 (equilibrative nucleoside transporter), member 1/2/3 [K15014]
* 142087839: Ras-related GTP-binding protein A/B [K16185]
* RRAGD (142080303): Ras-related GTP-binding protein C/D [K16186]
* RRAGC (142092992): Ras-related GTP-binding protein C/D [K16186]
* BLOC1S2 (142084225): biogenesis of lysosome-related organelles complex 1 subunit 2 [K16750]
* TPCN1 (142090033): two pore calcium channel protein 1 [K16896]
* VPS26A (142084089): vacuolar protein sorting-associated protein 26A/B [K18466]
* VPS29 (142090187): vacuolar protein sorting-associated protein 29 [K18467]
* 142090289: vacuolar protein sorting-associated protein 29 [K18467]
* VPS35 (142087243): vacuolar protein sorting-associated protein 35 [K18468]
* AP5M1 (142082620): (RefSeq) AP-5 complex subunit mu-1 [K19023]
* AP5S1 (142081592): (RefSeq) AP-5 complex subunit sigma-1 [K19024]
* AP5Z1 (142089188): (RefSeq) AP-5 complex subunit zeta-1 [K19025]
* SPG11 (142086551): (RefSeq) spatacsin [K19026]
* ZFYVE26 (142082969): (RefSeq) zinc finger FYVE domain-containing protein 26 isoform X1 [K19027]
* LITAF (142089056): lipopolysaccharide-induced tumor necrosis factor-alpha factor [K19363]
* VPS13A (142075320): vacuolar protein sorting-associated protein 13A/C [K19525]
* VPS13C (142086802): vacuolar protein sorting-associated protein 13A/C [K19525]
* SNAPIN (142094171): SNARE-associated protein Snapin [K20002]
* OSBPL1A (142078819): oxysterol-binding protein-related protein 1/2 [K20174]
* OSBPL2 (142089774): oxysterol-binding protein-related protein 1/2 [K20174]
* VPS11 (142092580): vacuolar protein sorting-associated protein 11 [K20179]
* VPS16 (142081576): vacuolar protein sorting-associated protein 16 [K20180]
* VPS18 (142083081): vacuolar protein sorting-associated protein 18 [K20181]
* VPS33A (142090178): vacuolar protein sorting-associated protein 33A [K20182]
* VPS39 (142083046): Vam6/Vps39-like protein vacuolar protein sorting-associated protein 39 [K20183]
* VPS41 (142079213): vacuolar protein sorting-associated protein 41 [K20184]
* BLOC1S1 (142073686): biogenesis of lysosome-related organelles complex 1 subunit 1 [K20185]
* BLOC1S6 (142086701): biogenesis of lysosome-related organelles complex 1 subunit 6 [K20188]
* DTNBP1 (142079126): dysbindin [K20189]
* LAMTOR1 (142077997): ragulator complex protein LAMTOR1 [K20397]
* LAMTOR2 (142094185): ragulator complex protein LAMTOR2 [K20398]
* LAMTOR4 (142074471): ragulator complex protein LAMTOR4 [K20399]
* DEPTOR (142078548): DEP domain-containing mTOR-interacting protein [K20402]
* 142089796: DEP domain-containing mTOR-interacting protein [K20402]
* TTI1 (142089870): (RefSeq) TELO2-interacting protein 1 homolog isoform X1 [K20403]
* OSBP (142088280): oxysterol-binding protein 1 [K20456]
* OSBPL3 (142079401): oxysterol-binding protein-related protein 3/6/7 [K20463]
* 142083631: oxysterol-binding protein-related protein 3/6/7 [K20463]
* OSBPL7 (142091918): oxysterol-binding protein-related protein 3/6/7 [K20463]
* OSBPL5 (142088089): oxysterol-binding protein-related protein 5 [K20464]
* KXD1 (142093958): KxDL motif-containing protein 1 [K20818]
* BORCS5 (142087802): BLOC-1 related complex subunit 5 [K20819]
* BORCS6 (142080297): BLOC-1 related complex subunit 6 [K20820]
* BORCS7 (142084360): BLOC-1 related complex subunit 7 [K20821]
* BORCS8 (142093964): BLOC-1 related complex subunit 8 [K20822]
* SLC11A2 (142073812): natural resistance-associated macrophage protein 2 [K21398]
* FIG4 (142080371): phosphatidylinositol 3,5-bisphosphate 5-phosphatase [K22913; EC 3.1.3.-]
* PLEKHM1 (142091835): pleckstrin homology domain-containing family M member 1 [K23282]
* OSTM1 (142080351): osteopetrosis-associated transmembrane protein 1 (chloride channel 7 beta subunit) [K23863]
* DMXL1 (142075803): rabconnectin-3a [K24155]
* DMXL2 (142086717): rabconnectin-3a [K24155]
* ROGDI (142089331): protein rogdi [K24628]
* 142074917: rabconnectin-3b [K24738]
* WDR7 (142075940): rabconnectin-3b [K24738]
* NCOA7 (142080433): nuclear receptor coactivator 7 [K25442]
* GPR155 (142083610): lysosomal cholesterol signaling protein [K28455]
